Pathway: FoxO signaling pathway - Oreochromis niloticus (Nile tilapia)
KEGG pathway onl04068
Organism: Oreochromis niloticus (Nile tilapia) (Eukaryotes > Animals > Fishes > other Teleostei)
The steps and any description are KEGG's general ones. This genome's genes are matched to them by orthology.
Class: Environmental Information Processing > Signal transduction

[Interactions and regulation (reference wiring, genes placed by orthology)]
  tgfb1a group (tgfb1a, tgfb5, tgfb2, tgfb3, 100710008 [TGFB3]) activates tgfbr1b group (tgfbr1b, tgfbr2b, tgfbr2l, 100692823 [TGFBR2]).
  tgfbr1b group activates smad3a/smad3b.
  ADP activates stk11.
  stk11 activates prkaa1 group (prkaa1, prkaa2, prkab1a, prkab2, prkab1b, prkag1, prkag3a, prkag3b, 100691682 [PRKAG], 100710450 [PRKAG]) and foxo1a group (foxo1a, foxo6b, foxo3a, foxo4, 100701297 [FOXO6]) by phosphorylation.
  prkaa1 group activates foxo1a group by phosphorylation.
  AMP activates stk11.
  smad10a group (smad10a, smad4a, 100693833 [SMAD4], 100700558 [SMAD4]) activates smad3a/smad3b.
  mapk9 group (mapk9, mapk8b, mapk8a, mapk10) activates foxo1a group by phosphorylation.
  100695319 [STK4] activates foxo1a group by phosphorylation.
  nlk1/nlk2/102082971 [NLK] inhibits foxo1a group by phosphorylation.
  igf1/100534428 [IGF1] activates igf1rb/igf1ra.
  igf1rb/igf1ra activates irs4b group (irs4b, si:ch211-284e13.4, 100704325 [IRS2], 102081223 [IRS2]).
  irs4b group activates pik3cb group (pik3cb, pik3ca, pik3cd, pik3r3b, pik3r1, pik3r2, 100706609 [PIK3CA_B_D], zgc:158659, 100708273 [PIK3R1_2_3], 100709733 [PIK3R1_2_3], 100710015 [PIK3R1_2_3]).
  pik3cb group activates Phosphatidylinositol-3,4,5-trisphosphate.
  Phosphatidylinositol-3,4,5-trisphosphate activates pdpk1b.
  pdpk1b activates ikbkb/100692869 [IKBKA]/100698148 [IKBKA], akt3a group (akt3a, akt3b, akt1, akt2, 100702193 [AKT]) and sgk2b group (sgk2b, sgk1, sgk2a, sgk3, si:ch211-195b13.1) by phosphorylation.
  sgk2b group inhibits foxo1a group by phosphorylation.
  akt3a group activates ikbkb/100692869 [IKBKA]/100698148 [IKBKA] by phosphorylation.
  akt3a group inhibits foxo1a group by phosphorylation.
  ikbkb/100692869 [IKBKA]/100698148 [IKBKA] inhibits foxo1a group by phosphorylation.
  ikbkb/100692869 [IKBKA]/100698148 [IKBKA] inhibits ptena/ptenb.
  ptena/ptenb inhibits Phosphatidylinositol-3,4,5-trisphosphate by dephosphorylation.
  ins/insb activates insra/insrb.
  insra/insrb activates irs4b group.
  setd7 inhibits foxo1a group by methylation.
  L-Glutamate activates grm1b/grm1a.
  grm1b/grm1a binds homer1b group (homer1b, homer1, homer3b, homer2, 100693392 [HOMER]) and 100709858 [AGAP2].
  homer1b group indirectly activates pik3cb group.
  100709858 [AGAP2] indirectly activates pik3cb group.
  102077017 [IL6] indirectly activates stat3.
  stat3 activates foxo1a group.
  il10 indirectly activates stat3.
  csnk1e/100696848 [CSNK1E] activates foxo1a group by phosphorylation.
  mapk14b group (mapk14b, mapk14a, mapk11, mapk12b, mapk12a, mapk13, zgc:171775) activates foxo1a group by phosphorylation.
  cdk2 inhibits foxo1a group by phosphorylation.
  prmt1 activates foxo1a group by methylation.
  usp7 inhibits foxo1a group.
  foxo1a group induces expression of ccnb1/ccnb2/ccnb3, ccnd1 group (ccnd1, ccnd2a, ccndx, 100691373 [CCND1], 100707642 [CCND2]), ccng2/100696397 [CCNG2], cdkn2, cdkn2d, cdkn1d/cdkn1a, cdkn1bb/cdkn1ba, rbl2, plk1 group (plk1, plk2b, plk3, plk4), gadd45aa group (gadd45aa, gadd45ab, gadd45b, gadd45gb.1, gadd45ga, 100695767 [GADD45], 100703831 [GADD45], 100706356 [GADD45], 100707977 [GADD45]), cd40lg/faslg, bcl2l11, 100691526 [TNFSF10]/100707781 [TNFSF10], bcl6aa/bcl6ab, bnip4/zgc:73226, atg12, 100694559 [GABARAP]/zgc:92606, 100712286 [katE]/109202929 [katE], sod2, atm, pck1/pck2, g6pc1a.1 group (g6pc1a.1, g6pc2, g6pc3, g6pc1a.2), il7r, klf2b/100712381 [KLF2], s1pr1/s1pr4, rag1/rag2 and fbxo25/fbxo32.
  egf activates egfra group (egfra, 100695445 [EGFR], 100711613 [EGFR], 106097625 [EGFR]).
  egfra group activates grb2b/100707796 [GRB2].
  grb2b/100707796 [GRB2] activates sos2/sos1.
  sos2/sos1 activates hras/kras/zgc:55558.
  hras/kras/zgc:55558 activates braf/raf1a/araf.
  braf/raf1a/araf activates map2k1/map2k2b/map2k2a by phosphorylation.
  map2k1/map2k2b/map2k2a activates mapk3/mapk1 by phosphorylation.
  mapk3/mapk1 inhibits foxo1a group by phosphorylation.

[Genes]
  pik3cb (100691322): phosphatidylinositol 4,5-bisphosphate 3-kinase catalytic subunit beta isoform [K00922; EC 2.7.1.153]
  pik3ca (100704479): phosphatidylinositol 4,5-bisphosphate 3-kinase catalytic subunit alpha isoform [K00922; EC 2.7.1.153]
  pik3cd (100705849): phosphatidylinositol 4,5-bisphosphate 3-kinase catalytic subunit delta isoform [K00922; EC 2.7.1.153]
  100706609: phosphatidylinositol 4,5-bisphosphate 3-kinase catalytic subunit alpha isoform [K00922; EC 2.7.1.153]
  zgc:158659 (100707861): phosphatidylinositol 4,5-bisphosphate 3-kinase catalytic subunit alpha isoform [K00922; EC 2.7.1.153]
  g6pc1a.1 (100534530): glucose-6-phosphatase [K01084; EC 3.1.3.9]
  g6pc2 (100699749): glucose-6-phosphatase 2 isoform X1 [K01084; EC 3.1.3.9]
  g6pc3 (100708552): glucose-6-phosphatase 3 [K01084; EC 3.1.3.9]
  g6pc1a.2 (100709522): glucose-6-phosphatase [K01084; EC 3.1.3.9]
  ptena (100695712): phosphatidylinositol 3,4,5-trisphosphate 3-phosphatase and dual-specificity protein phosphatase PTEN isoform X1 [K01110; EC 3.1.3.16, 3.1.3.48, 3.1.3.67]
  ptenb (100707201): phosphatidylinositol 3,4,5-trisphosphate 3-phosphatase and dual-specificity protein phosphatase PTEN isoform X1 [K01110; EC 3.1.3.16, 3.1.3.48, 3.1.3.67]
  pck1 (100696099): phosphoenolpyruvate carboxykinase, cytosolic [GTP] [K01596; EC 4.1.1.32]
  pck2 (100706440): phosphoenolpyruvate carboxykinase [GTP], mitochondrial [K01596; EC 4.1.1.32]
  cdk2 (100706903): cyclin-dependent kinase 2 [K02206; EC 2.7.11.22]
  pik3r3b (100690473): phosphoinositide-3-kinase regulatory subunit alpha/beta/delta [K02649]
  pik3r1 (100691647): phosphatidylinositol 3-kinase regulatory subunit alpha isoform X1 [K02649]
  pik3r2 (100693657): phosphoinositide-3-kinase regulatory subunit alpha/beta/delta [K02649]
  100708273: phosphoinositide-3-kinase regulatory subunit alpha/beta/delta [K02649]
  100709733: phosphoinositide-3-kinase regulatory subunit alpha/beta/delta [K02649]
  100710015: phosphoinositide-3-kinase regulatory subunit alpha/beta/delta [K02649]
  hras (100706358): GTPase HRas [K02833]
  sos2 (100701539): son of sevenless homolog 2 [K03099]
  sos1 (100706444): LOW QUALITY PROTEIN: son of sevenless homolog 1 [K03099]
  100712286: catalase [K03781; EC 1.11.1.6]
  109202929: catalase [K03781; EC 1.11.1.6]
  skp2 (100695272): S-phase kinase-associated protein 2 [K03875]
  s1pr1 (100692178): sphingosine 1-phosphate receptor 1 [K04288]
  s1pr4 (100705658): sphingosine 1-phosphate receptor 4 [K04293]
  egf (100706539): pro-epidermal growth factor [K04357]
  100695445: epidermal growth factor receptor isoform X1 [K04361; EC 2.7.10.1]
  egfra (100695709): epidermal growth factor receptor isoform X1 [K04361; EC 2.7.10.1]
  100711613: melanoma receptor tyrosine-protein kinase [K04361; EC 2.7.10.1]
  106097625: epidermal growth factor receptor [K04361; EC 2.7.10.1]
  100707796: growth factor receptor-bound protein 2 [K04364]
  grb2b (100711914): growth factor receptor-bound protein 2 [K04364]
  braf (100708231): serine/threonine-protein kinase B-raf isoform X1 [K04365; EC 2.7.11.1]
  raf1a (100709219): RAF proto-oncogene serine/threonine-protein kinase isoform X1 [K04366; EC 2.7.11.1]
  map2k1 (100694033): dual specificity mitogen-activated protein kinase kinase 1 [K04368; EC 2.7.12.2]
  map2k2b (100697571): dual specificity mitogen-activated protein kinase kinase 2 [K04369; EC 2.7.12.2]
  map2k2a (100708547): dual specificity mitogen-activated protein kinase kinase 2 [K04369; EC 2.7.12.2]
  mapk3 (100697722): mitogen-activated protein kinase 1 [K04371; EC 2.7.11.24]
  mapk1 (100701546): mitogen-activated protein kinase 1 [K04371; EC 2.7.11.24]
  100692823: TGF-beta receptor type-2-like precursor [K04388; EC 2.7.11.30]
  tgfbr2b (100712573): transforming growth factor beta receptor 2b precursor [K04388; EC 2.7.11.30]
  tgfbr2l (106098551): transforming growth factor beta receptor-like [K04388; EC 2.7.11.30]
  cd40lg (100703882): CD40 ligand [K04389]
  faslg (100705827): tumor necrosis factor ligand superfamily member 6 [K04389]
  100695767: growth arrest and DNA-damage-inducible protein [K04402]
  gadd45aa (100698715): growth arrest and DNA-damage-inducible protein [K04402]
  gadd45ab (100700462): growth arrest and DNA-damage-inducible protein [K04402]
  100703831: growth arrest and DNA-damage-inducible protein [K04402]
  gadd45b (100705173): growth arrest and DNA damage-inducible protein GADD45 beta [K04402]
  gadd45gb.1 (100706093): growth arrest and DNA-damage-inducible protein [K04402]
  100706356: growth arrest and DNA-damage-inducible protein [K04402]
  gadd45ga (100707083): growth arrest and DNA damage-inducible protein GADD45 gamma [K04402]
  100707977: growth arrest and DNA-damage-inducible protein [K04402]
  100695319: serine/threonine kinase 4 [K04411]
  mapk9 (100692379): mitogen-activated protein kinase 9 isoform X1 [K04440; EC 2.7.11.24]
  mapk8b (100702235): mitogen-activated protein kinase 8 isoform X1 [K04440; EC 2.7.11.24]
  mapk8a (100704139): mitogen-activated protein kinase 8 isoform X2 [K04440; EC 2.7.11.24]
  mapk10 (100711054): mitogen-activated protein kinase 10 isoform X3 [K04440; EC 2.7.11.24]
  mapk14b (100692416): mitogen-activated protein kinase 14 isoform X1 [K04441; EC 2.7.11.24]
  zgc:171775 (100693447): mitogen-activated protein kinase 14A [K04441; EC 2.7.11.24]
  mapk14a (100699484): mitogen-activated protein kinase 14A isoform X1 [K04441; EC 2.7.11.24]
  mapk11 (100700904): mitogen-activated protein kinase 11 [K04441; EC 2.7.11.24]
  mapk12b (100701183): mitogen-activated protein kinase 12 [K04441; EC 2.7.11.24]
  mapk12a (100702632): mitogen-activated protein kinase 12 [K04441; EC 2.7.11.24]
  mapk13 (100706560): mitogen-activated protein kinase 13 [K04441; EC 2.7.11.24]
  akt3a (100691860): RAC-gamma serine/threonine-protein kinase [K04456; EC 2.7.11.1]
  akt3b (100692017): RAC-gamma serine/threonine-protein kinase [K04456; EC 2.7.11.1]
  100702193: RAC-beta serine/threonine-protein kinase isoform X1 [K04456; EC 2.7.11.1]
  akt1 (100705233): RAC-alpha serine/threonine-protein kinase [K04456; EC 2.7.11.1]
  akt2 (100707971): RAC-beta serine/threonine-protein kinase [K04456; EC 2.7.11.1]
  100692869: inhibitor of nuclear factor kappa-B kinase subunit alpha [K04467; EC 2.7.11.10]
  100698148: inhibitor of nuclear factor kappa-B kinase subunit alpha [K04467; EC 2.7.11.10]
  nlk1 (100700355): serine/threonine-protein kinase NLK2 [K04468; EC 2.7.11.24]
  nlk2 (100710457): serine/threonine-protein kinase NLK [K04468; EC 2.7.11.24]
  102082971: serine/threonine-protein kinase NLK [K04468; EC 2.7.11.24]
  ep300a (100698988): histone acetyltransferase p300 isoform X1 [K04498; EC 2.3.1.48]
  ep300b (100700725): histone acetyltransferase p300 isoform X1 [K04498; EC 2.3.1.48]
  crebbpb (100703632): LOW QUALITY PROTEIN: CREB-binding protein [K04498; EC 2.3.1.48]
  crebbpa (100709989): CREB-binding protein isoform X1 [K04498; EC 2.3.1.48]
  100693833: mothers against decapentaplegic homolog 4 [K04501]
  100700558: mothers against decapentaplegic homolog 4 [K04501]
  smad10a (100705094): mothers against decapentaplegic homolog 4 isoform X2 [K04501]
  smad4a (100708381): mothers against decapentaplegic homolog 4 [K04501]
  ccnd1 (100691051): G1/S-specific cyclin-D1 [K04503]
  100691373: G1/S-specific cyclin-D1 [K04503]
  ins (100692120): insulin [K04526]
  insb (100704156): insulin [K04526]
  insra (100696191): insulin receptor [K04527; EC 2.7.10.1]
  insrb (100697854): insulin receptor [K04527; EC 2.7.10.1]
  sod2 (100693175): superoxide dismutase [Mn], mitochondrial [K04564; EC 1.15.1.1]
  grm1b (100697502): metabotropic glutamate receptor 1 isoform X3 [K04603]
  grm1a (100701745): metabotropic glutamate receptor 1 isoform X1 [K04603]
  tgfbr1b (100695177): transforming growth factor, beta receptor 1 b precursor [K04674; EC 2.7.11.30]
  cdkn2 (100707378): cyclin-dependent kinase 4 inhibitor B [K04685]
  stat3 (100692602): signal transducer and activator of transcription 3 [K04692]
  100691526: tumor necrosis factor ligand superfamily member 10 isoform X1 [K04721]
  100707781: tumor necrosis factor ligand superfamily member 10 [K04721]
  atm (100694314): serine-protein kinase ATM [K04728; EC 2.7.11.1]
  il7r (102082329): interleukin 7 receptor [K05072]
  igf1rb (100707581): insulin-like growth factor 1 receptor isoform X1 [K05087; EC 2.7.10.1]
  igf1ra (100711993): insulin-like growth factor 1 receptor [K05087; EC 2.7.10.1]
  102077017: interleukin-6 [K05405]
  il10 (100694754): interleukin-10 isoform X2 [K05443]
  100534428: insulin-like growth factor 3 [K05459]
  igf1 (100534565): insulin-like growth factor I precursor [K05459]
  ccnb1 (100708411): G2/mitotic-specific cyclin-B1 [K05868]
  pdpk1b (100696321): 3-phosphoinositide-dependent protein kinase 1 isoform X1 [K06276; EC 2.7.11.1]
  cdkn2d (100699210): cyclin-dependent kinase 4 inhibitor D [K06623]
  cdkn1bb (100709597): cyclin-dependent kinase inhibitor 1B [K06624]
  cdkn1ba (102083324): cyclin-dependent kinase inhibitor 1B [K06624]
  cdkn1d (100698501): cyclin-dependent kinase inhibitor 1A [K06625]
  cdkn1a (102082412): cyclin-dependent kinase inhibitor 1A [K06625]
  plk1 (100698269): serine/threonine-protein kinase PLK1 [K06631; EC 2.7.11.21]
  mdm2 (100697160): E3 ubiquitin-protein ligase Mdm2 isoform X1 [K06643; EC 2.3.2.27]
  100704325: insulin receptor substrate 2 isoform X1 [K07187]
  irs4b (100709921): insulin receptor substrate 2-B [K07187]
  102081223: insulin receptor substrate 2-B [K07187]
  slc2a4 (100699345): solute carrier family 2, facilitated glucose transporter member 4 isoform X1 [K07191]
  prkaa1 (100691914): 5'-AMP-activated protein kinase catalytic subunit alpha-1 [K07198; EC 2.7.11.31]
  prkaa2 (100706719): 5'-AMP-activated protein kinase catalytic subunit alpha-2 [K07198; EC 2.7.11.31]
  prkab1a (100690798): 5'-AMP-activated protein kinase subunit beta-1 [K07199]
  prkab2 (100694198): 5'-AMP-activated protein kinase subunit beta-2 [K07199]
  prkab1b (100704877): 5'-AMP-activated protein kinase subunit beta-1 isoform X1 [K07199]
  prkag1 (100691214): 5'-AMP-activated protein kinase subunit gamma-1 [K07200]
  100691682: 5'-AMP-activated protein kinase subunit gamma-2 isoform X1 [K07200]
  prkag3a (100697765): 5'-AMP-activated protein kinase subunit gamma-1 isoform X1 [K07200]
  prkag3b (100703206): 5'-AMP-activated protein kinase subunit gamma-1-like isoform X1 [K07200]
  100710450: 5'-AMP-activated protein kinase subunit gamma-2 isoform X5 [K07200]
  foxo1a (100706939): forkhead box protein O1-A [K07201]
  ikbkb (100698072): inhibitor of nuclear factor kappa-B kinase subunit beta [K07209; EC 2.7.11.10]
  stk11 (100696052): serine/threonine-protein kinase STK11 [K07298; EC 2.7.11.1]
  kras (100694749): GTPase KRas isoform X2 [K07827]
  zgc:55558 (100703836): GTPase KRas [K07827]
  atg12 (100693893): ubiquitin-like protein ATG12 [K08336]
  100694559: gamma-aminobutyric acid receptor-associated protein-like 2 [K08341]
  zgc:92606 (100697001): gamma-aminobutyric acid receptor-associated protein-like 1 [K08341]
  araf (100698373): serine/threonine-protein kinase A-Raf [K08845; EC 2.7.11.1]
  plk2b (100698581): serine/threonine-protein kinase PLK2 isoform X2 [K08861; EC 2.7.11.21]
  plk3 (100709304): serine/threonine-protein kinase PLK3 [K08862; EC 2.7.11.21]
  plk4 (100698165): serine/threonine-protein kinase PLK4 [K08863; EC 2.7.11.21]
  csnk1e (100694404): casein kinase I [K08960; EC 2.7.11.1]
  100696848: casein kinase I [K08960; EC 2.7.11.1]
  foxg1b (100711336): forkhead box protein G1 [K09385]
  foxo6b (100696396): forkhead box protein O6 [K09408]
  foxo3a (100706370): forkhead box protein O3 [K09408]
  ccng2 (100691064): cyclin G2 [K10146]
  100696397: cyclin G2 [K10146]
  ccnd2a (100698323): G1/S-specific cyclin-D2 [K10151]
  100707642: G1/S-specific cyclin-D2 [K10151]
  ccndx (100712090): G1/S-specific cyclin-D2 [K10151]
  fbxo25 (100692454): F-box protein 25/32 [K10305]
  fbxo32 (100711101): F-box protein 25/32 [K10305]
  rag1 (100706453): V(D)J recombination-activating protein 1 [K10628; EC 2.3.2.27]
  rag2 (100703785): recombination-activating protein 2 [K10988]
  sirt1 (100700447): NAD-dependent protein deacetylase sirtuin-1 isoform X1 [K11411; EC 2.3.1.286]
  setd7 (100690490): histone-lysine N-methyltransferase SETD7 isoform X1 [K11431; EC 2.1.1.364]
  prmt1 (100700512): protein arginine N-methyltransferase 1 isoform X2 [K11434; EC 2.1.1.319]
  usp7 (100709815): ubiquitin carboxyl-terminal hydrolase 7 isoform X1 [K11838; EC 3.4.19.12]
  foxo4 (100706814): forkhead box protein O4 [K12358]
  si:ch211-195b13.1 (100690652): serine/threonine-protein kinase Sgk1 isoform X1 [K13302; EC 2.7.11.1]
  sgk2b (100696638): LOW QUALITY PROTEIN: serine/threonine-protein kinase Sgk1 [K13302; EC 2.7.11.1]
  sgk1 (100698826): serine/threonine-protein kinase Sgk1 isoform X2 [K13302; EC 2.7.11.1]
  sgk2a (100711106): serine/threonine-protein kinase Sgk2 [K13303; EC 2.7.11.1]
  sgk3 (100697141): serine/threonine-protein kinase Sgk3 [K13304; EC 2.7.11.1]
  tgfb1a (100694653): transforming growth factor, beta 1a precursor [K13375]
  tgfb5 (100690458): transforming growth factor beta-2 [K13376]
  tgfb2 (100707856): transforming growth factor beta-2 proprotein precursor [K13376]
  100710008: transforming growth factor beta-3 [K13377]
  tgfb3 (100712568): transforming growth factor beta-3 [K13377]
  100693392: homer protein homolog 3 isoform X1 [K15010]
  homer1b (100694084): homer protein homolog 1 isoform X1 [K15010]
  homer1 (100707495): homer protein homolog 1 isoform X2 [K15010]
  homer3b (100710155): homer protein homolog 3 isoform X2 [K15010]
  homer2 (100710362): homer protein homolog 2 isoform X3 [K15010]
  bnip4 (100697476): BCL2/adenovirus E1B 19 kDa protein-interacting protein 3 [K15464]
  zgc:73226 (100705876): BCL2/adenovirus E1B 19 kDa protein-interacting protein 3 [K15464]
  bcl6aa (100697595): B-cell lymphoma 6 protein [K15618]
  bcl6ab (100702499): B-cell lymphoma 6 protein [K15618]
  si:ch211-284e13.4 (102079662): insulin receptor substrate 1-B [K16172]
  rbl2 (100692495): retinoblastoma-like protein 2 isoform X1 [K16332]
  bcl2l11 (102081903): bcl-2-like protein 11 [K16341]
  klf2b (100704350): Krueppel-like factor 2 [K17845]
  100712381: Krueppel-like factor 2 isoform X2 [K17845]
  100701297: forkhead box protein O6 [K17847]
  100709858: arf-GAP with GTPase, ANK repeat and PH domain-containing protein 1 isoform X1 [K17848]
  ccnb2 (100692470): G2/mitotic-specific cyclin-B2 isoform X2 [K21770]
  ccnb3 (100534580): G2/mitotic-specific cyclin-B3 [K21771]
  smad3a (100692385): mothers against decapentaplegic homolog 3 [K23605]
  smad3b (100695277): mothers against decapentaplegic homolog 3 isoform X1 [K23605]
